Ascorbate and aldarate metabolism - Conchiformibius steedae
KEGG pathway cste00053
Organism: Conchiformibius steedae (Prokaryotes > Bacteria > Betaproteobacteria > Conchiformibius)
Derived from the reference map by orthology, which does not show that the pathway is active here.
Only part of this genome's gene assignments is listed here.
Class: Metabolism > Carbohydrate metabolism

## Reactions
  D-Glucuronolactone <=> D-Glucarate. D-Glucuronolactone + NAD+ + 2 H2O <=> D-Glucarate + NADH + H+ (R02957, EC 1.2.1.3). Catalysed by aldehyde dehydrogenase (NAD+): H3L98_00110.
  2,5-Dioxopentanoate <=> 2-Oxoglutarate. 2,5-Dioxopentanoate + NADP+ + H2O <=> 2-Oxoglutarate + NADPH + H+ (R00264, EC 1.2.1.3). Catalysed by aldehyde dehydrogenase (NAD+): H3L98_00110.
